A KEGG organism pathway
Organism: Rathayibacter tritici (Prokaryotes > Bacteria > Actinomycetota > Rathayibacter)
Genes are placed on KEGG's reference pathway by orthology. The organism may not use every step.
Only part of this genome's gene assignments is listed here.

Reaction sequence 1:
1) Phosphoenolpyruvate + CO2 => Oxaloacetate. Orthophosphate + Oxaloacetate <=> H2O + Phosphoenolpyruvate + CO2 (R00345, EC 4.1.1.31). Catalysed by phosphoenolpyruvate carboxylase: A6122_1093.
2) Oxaloacetate => (S)-Malate. (S)-Malate + NAD+ <=> Oxaloacetate + NADH + H+ (R00342, EC 1.1.1.37). Catalysed by malate dehydrogenase: A6122_2499.

Reaction sequence 2 (genes listed for only part of it):
1) CO2 + D-Ribulose 1,5-bisphosphate => 3-Phospho-D-glycerate. Reaction R00024.
2) 3-Phospho-D-glycerate => 3-Phospho-D-glyceroyl phosphate. ATP + 3-Phospho-D-glycerate <=> ADP + 3-Phospho-D-glyceroyl phosphate (R01512, EC 2.7.2.3). Catalysed by phosphoglycerate kinase: A6122_1243.
3) 3-Phospho-D-glyceroyl phosphate => D-Glyceraldehyde 3-phosphate. Reaction R01061 or R01063.
4) D-Glyceraldehyde 3-phosphate <=> Glycerone phosphate (R01015, EC 5.3.1.1). Catalysed by triosephosphate isomerase (TIM): A6122_1244.
5) D-Glyceraldehyde 3-phosphate + Glycerone phosphate => D-Fructose 1,6-bisphosphate. D-Fructose 1,6-bisphosphate <=> Glycerone phosphate + D-Glyceraldehyde 3-phosphate (R01068, EC 4.1.2.13). Catalysed by fructose-bisphosphate aldolase, class II: A6122_1818.
6) D-Fructose 1,6-bisphosphate => D-Fructose 6-phosphate. D-Fructose 1,6-bisphosphate + H2O <=> D-Fructose 6-phosphate + Orthophosphate (R00762, EC 3.1.3.11). Catalysed by fructose-1,6-bisphosphatase II: A6122_1817, A6122_2323.
7) D-Fructose 6-phosphate + D-Glyceraldehyde 3-phosphate <=> D-Erythrose 4-phosphate + D-Xylulose 5-phosphate (R01067, EC 2.2.1.1). Catalysed by transketolase: A6122_1252.
8) D-Erythrose 4-phosphate + Glycerone phosphate => Sedoheptulose 1,7-bisphosphate. Sedoheptulose 1,7-bisphosphate <=> Glycerone phosphate + D-Erythrose 4-phosphate (R01829, EC 4.1.2.13). Catalysed by fructose-bisphosphate aldolase, class II: A6122_1818.
9) From the product of step 7: D-Erythrose 4-phosphate + D-Fructose 6-phosphate => Sedoheptulose 7-phosphate + D-Glyceraldehyde 3-phosphate. Sedoheptulose 7-phosphate + D-Glyceraldehyde 3-phosphate <=> D-Erythrose 4-phosphate + D-Fructose 6-phosphate (R08575, EC 2.2.1.2). Catalysed by transaldolase: A6122_1251.
10) From the product of step 8: Sedoheptulose 1,7-bisphosphate => Sedoheptulose 7-phosphate. Reaction R01845.
11) Sedoheptulose 7-phosphate + D-Glyceraldehyde 3-phosphate <=> D-Ribose 5-phosphate + D-Xylulose 5-phosphate (R01641, EC 2.2.1.1). Catalysed by transketolase: A6122_1252.
12) D-Ribose 5-phosphate <=> D-Ribulose 5-phosphate (R01056, EC 5.3.1.6). Catalysed by ribose 5-phosphate isomerase B: A6122_1420.
13) From the product of step 11: D-Xylulose 5-phosphate => D-Ribulose 5-phosphate. D-Ribulose 5-phosphate <=> D-Xylulose 5-phosphate (R01529, EC 5.1.3.1). Catalysed by ribulose-phosphate 3-epimerase: A6122_1205.
14) D-Ribulose 5-phosphate => D-Ribulose 1,5-bisphosphate. Reaction R01523.

This pathway is Carbon fixation in photosynthetic organisms - Rathayibacter tritici.
KEGG pathway rtn00710
Class: Metabolism > Energy metabolism

Modules complete in this genome:
CAM (Crassulacean acid metabolism), dark (M00168)
